Organism: Phaseolus vulgaris
Source: CommonbeanCyc enzyme list, placed on PMN pathways by enzyme name (computationally predicted pathway/genome database)

Reactions in order:
1. D-mannopyranose + ATP => D-mannopyranose 6-phosphate + ADP + H+ (EC 2.7.1.7)
   no enzyme is linked to this step in the database
2. D-mannopyranose 6-phosphate <=> β-D-fructofuranose 6-phosphate (EC 5.3.1.8)
   enzyme: mannose-6-phosphate isomerase, encoded by Phvul.008G006200

Genes (1): Phvul.008G006200

Pathway name: D-mannose degradation II

Identifier: PWY3O-1743
Synonyms: manoscat
Pathway class: D-Mannose-Degradation
Linked pathways: β-D-fructofuranose 6-phosphate -> glycolysis
Evidence in the reference record: computational
References: PMID 17248750
